Pathway: Protein export - Roseimaritima ulvae
KEGG pathway rul03060
Organism: Roseimaritima ulvae (Prokaryotes > Bacteria > Planctomycetota > Roseimaritima)
Derived from the reference map by orthology, which does not show that the pathway is active here.
Class: Genetic Information Processing > Folding, sorting and degradation

The protein export is the active transport of proteins from the cytoplasm to the exterior of the cell, or to the periplasmic compartment in Gram-negative bacteria. The sec dependent pathway is the general protein export system that transports newly synthesized proteins into or across the cell membrane. The translocation channel is formed from a conserved trimeric membrane protein complex, called the Sec61/SecY complex. The twin-arginine translocation (Tat) pathway is another protein transport system that transports folded proteins in bacteria, archaea, and chloroplasts. Many Tat systems comprise three functionally different membrane proteins, TatA, TatB, and TatC, but TatA and TatE seem to have overlapping functions, with TatA having by far the more important role.

Genes:
* secY (UC8_15280): Protein translocase subunit SecY [K03076]
* UC8_14160: preprotein translocase subunit SecE [K03073]
* UC8_04770: preprotein translocase subunit SecG [K03075]
* bag (UC8_42410): IgA FC receptor precursor [K12257]
* UC8_42420: preprotein translocase subunit YajC [K03210]
* yidC (UC8_34070): Membrane protein insertase YidC [K03217]
* UC8_37530: preprotein translocase subunit SecA [K03070; EC 7.4.2.8]
* UC8_56920: preprotein translocase subunit SecA [K03070; EC 7.4.2.8]
* UC8_00250: preprotein translocase subunit SecA [K03070; EC 7.4.2.8]
* ffh (UC8_48570): Signal recognition particle protein [K03106; EC 3.6.5.4]
* ftsY (UC8_07470): Signal recognition particle receptor FtsY [K03110]
* arsA (UC8_10290): Arsenical pump-driving ATPase [K01551; EC 7.3.2.7, 7.3.-.-]
* tatA (UC8_07530): Sec-independent protein translocase protein TatA [K03116]
* tatC2 (UC8_56160): Sec-independent protein translocase protein TatCy [K03118]
* sipP (UC8_53410): Signal peptidase I P [K03100; EC 3.4.21.89]
* lspA (UC8_36790): Lipoprotein signal peptidase [K03101; EC 3.4.23.36]
* UC8_48310: lipoprotein signal peptidase [K03101; EC 3.4.23.36]
